Vitamins and Cofactor Biosynthesis in Gordonia araii NBRC 100433
Subsystem of EMBL GEMs Gordonia araii NBRC 100433, a genome-scale metabolic model of Gordonia araii NBRC 100433. It holds 7 reactions and 4 genes.
The model file names no subsystems; reactions are grouped by the subsystem or pathway that their identifiers have in BiGG, VMH, KEGG or MetaCyc, so a group may be only a fragment of its pathway.

- CoA + H2O → 2 H+ + Pantetheine 4'-phosphate + Adenosine 3',5'-bisphosphate in the cytosol. Acyl Carrier Protein Synthase (EC 3.6.1.-), encoded by WP_007322410.1.
- 4-Amino-5-hydroxymethyl-2-methylpyrimidine + CTP → 4-Amino-2-methyl-5-phosphomethylpyrimidine + CDP + H+ in the cytosol. Hydroxymethylpyrimidine kinase (CTP), encoded by WP_007320570.1.
- 4-Amino-5-hydroxymethyl-2-methylpyrimidine + UTP → 4-Amino-2-methyl-5-phosphomethylpyrimidine + H+ + UDP in the cytosol. Hydroxymethylpyrimidine kinase (UTP), encoded by WP_007320570.1.
- 4-Amino-5-hydroxymethyl-2-methylpyrimidine + GTP → 4-Amino-2-methyl-5-phosphomethylpyrimidine + GDP + H+ in the cytosol. Hydroxymethylpyrimidine kinase (GTP), encoded by WP_007320570.1.
- 2-C-methyl-D-erythritol 2,4-cyclodiphosphate + H+ + Ferredoxin (reduced form 4:2) → 1-hydroxy-2-methyl-2-(E)-butenyl 4-diphosphate + H2O + Ferredoxin (oxidized form 4:2) in the cytosol. 2C-methyl-D-erythritol 2,4 cyclodiphosphate dehydratase, encoded by WP_040523306.1.
- FADH2 + H+ + 5,10-Methylenetetrahydrofolate → 5-Methyltetrahydrofolate + FAD in the cytosol. 5,10-methylenetetrahydrofolate reductase (FADH2) (EC 1.7.99.5), no gene assigned.
- D-4'-Phosphopantothenate + CTP + L-Cysteine → N-((R)-4-Phosphopantothenoyl)-L-cysteine + CDP + H+ + Phosphate in the cytosol. Phosphopantothenate-cysteine ligase (EC 6.3.2.5), encoded by WP_007323125.1.

Genes: WP_007322410.1, WP_007320570.1, WP_040523306.1, WP_007323125.1